# Ribosome - Capnocytophaga haemolytica
KEGG pathway chg03010
Organism: Capnocytophaga haemolytica (Prokaryotes > Bacteria > Bacteroidota > Capnocytophaga)
Genes are placed on KEGG's reference pathway by orthology. The organism may not use every step.
Class: Genetic Information Processing > Translation

[Genes]
- AXF12_08145: 30S ribosomal protein S1 [K02945]
- AXF12_09960: 30S ribosomal protein S2 [K02967]
- AXF12_11510: 30S ribosomal protein S3 [K02982]
- AXF12_11415: 30S ribosomal protein S4 [K02986]
- AXF12_11455: 30S ribosomal protein S5 [K02988]
- AXF12_07200: 30S ribosomal protein S6 [K02990]
- AXF12_11555: 30S ribosomal protein S7 [K02992]
- AXF12_11470: 30S ribosomal protein S8 [K02994]
- AXF12_09965: 30S ribosomal protein S9 [K02996]
- AXF12_11545: 30S ribosomal protein S10 [K02946]
- AXF12_11420: 30S ribosomal protein S11 [K02948]
- AXF12_11560: 30S ribosomal protein S12 [K02950]
- AXF12_11425: 30S ribosomal protein S13 [K02952]
- AXF12_11475: 30S ribosomal protein S14 [K02954]
- AXF12_06590: 30S ribosomal protein S15 [K02956]
- rpsP (AXF12_08830): 30S ribosomal protein S16 [K02959]
- AXF12_11495: 30S ribosomal protein S17 [K02961]
- AXF12_07205: 30S ribosomal protein S18 [K02963]
- AXF12_11520: 30S ribosomal protein S19 [K02965]
- AXF12_03750: 30S ribosomal protein S20 [K02968]
- AXF12_01850: 30S ribosomal protein S21 [K02970]
- AXF12_03350: 50S ribosomal protein L1 [K02863]
- rplB (AXF12_11525): 50S ribosomal protein L2 [K02886]
- AXF12_11540: 50S ribosomal protein L3 [K02906]
- AXF12_11535: 50S ribosomal protein L4 [K02926]
- AXF12_11480: 50S ribosomal protein L5 [K02931]
- AXF12_11465: 50S ribosomal protein L6 [K02933]
- AXF12_03360: 50S ribosomal protein L7/L12 [K02935]
- AXF12_07210: 50S ribosomal protein L9 [K02939]
- AXF12_03355: 50S ribosomal protein L10 [K02864]
- AXF12_03345: 50S ribosomal protein L11 [K02867]
- AXF12_09970: 50S ribosomal protein L13 [K02871]
- AXF12_11490: 50S ribosomal protein L14 [K02874]
- AXF12_11445: 50S ribosomal protein L15 [K02876]
- AXF12_11505: 50S ribosomal protein L16 [K02878]
- AXF12_11405: 50S ribosomal protein L17 [K02879]
- AXF12_11460: 50S ribosomal protein L18 [K02881]
- AXF12_08355: 50S ribosomal protein L19 [K02884]
- AXF12_10585: 50S ribosomal protein L20 [K02887]
- AXF12_10155: 50S ribosomal protein L21 [K02888]
- AXF12_11515: 50S ribosomal protein L22 [K02890]
- AXF12_11530: 50S ribosomal protein L23 [K02892]
- AXF12_11485: 50S ribosomal protein L24 [K02895]
- AXF12_08440: 50S ribosomal protein L25/general stress protein Ctc [K02897]
- AXF12_10150: 50S ribosomal protein L27 [K02899]
- AXF12_05195: 50S ribosomal protein L28 [K02902]
- AXF12_11500: 50S ribosomal protein L29 [K02904]
- AXF12_11450: 50S ribosomal protein L30 [K02907]
- AXF12_03075: 50S ribosomal protein L31 [K02909]
- AXF12_11255: 50S ribosomal protein L32 [K02911]
- AXF12_05200: 50S ribosomal protein L33 [K02913]
- AXF12_10580: 50S ribosomal protein L35 [K02916]
- AXF12_11430: 50S ribosomal protein L36 [K02919]
- AXF12_02615: 16S ribosomal RNA [K01977]
- AXF12_11135: 16S ribosomal RNA [K01977]
- AXF12_03775: 16S ribosomal RNA [K01977]
- AXF12_05335: 16S ribosomal RNA [K01977]
- AXF12_05350: 23S ribosomal RNA [K01980]
- AXF12_02630: 23S ribosomal RNA [K01980]
- AXF12_11120: 23S ribosomal RNA [K01980]
- AXF12_03790: 23S ribosomal RNA [K01980]
- rrf (AXF12_02635): 5S ribosomal RNA [K01985]
- rrf (AXF12_03795): 5S ribosomal RNA [K01985]
- rrf (AXF12_05355): 5S ribosomal RNA [K01985]
- rrf (AXF12_11115): 5S ribosomal RNA [K01985]
